Organism: Clostridium bovifaecis. Proteins placed by automatic annotation (unreviewed entries).

Member: beta-ketoacyl-[acyl-carrier-protein] synthase III (EC 2.3.1.180); branched-chain beta-ketoacyl-[acyl-carrier-protein] synthase (EC 2.3.1.300). Genes: fabH (GOM49_17615, A0A6I6F854)
  malonyl-[ACP] + acetyl-CoA + H(+) = 3-oxobutanoyl-[ACP] + CO2 + CoA [RHEA:12080]
  2-methylpropanoyl-CoA + malonyl-[ACP] + H(+) = 4-methyl-3-oxopentanoyl-[ACP] + CO2 + CoA [RHEA:42268]
  3-methylbutanoyl-CoA + malonyl-[ACP] + H(+) = 5-methyl-3-oxohexanoyl-[ACP] + CO2 + CoA [RHEA:42272]
  (2S)-2-methylbutanoyl-CoA + malonyl-[ACP] + H(+) = (4S)-4-methyl-3-oxohexanoyl-[ACP] + CO2 + CoA [RHEA:42276]
Member: 3-oxoacyl-[acyl-carrier-protein] reductase (EC 1.1.1.100). Genes: fabG (GOM49_17595, A0A6I6EWE1)
  a (3R)-hydroxyacyl-[ACP] + NADP(+) = a 3-oxoacyl-[ACP] + NADPH + H(+) [RHEA:17397]
Member: beta-ketoacyl-[acyl-carrier-protein] synthase I (EC 2.3.1.41); beta-ketoacyl-[acyl-carrier-protein] synthase II (EC 2.3.1.179). Genes: fabF (GOM49_17590, A0A6I6EX14)
  a fatty acyl-[ACP] + malonyl-[ACP] + H(+) = a 3-oxoacyl-[ACP] + holo-[ACP] + CO2 [RHEA:22836]
  (9Z)-hexadecenoyl-[ACP] + malonyl-[ACP] + H(+) = 3-oxo-(11Z)-octadecenoyl-[ACP] + holo-[ACP] + CO2 [RHEA:55040]
Other members. Genes: accB (GOM49_17585, A0A6I6ESA8), acpP (GOM49_17610, A0A6I6F0A6), accB (GOM49_06615, A0A6I6F0L8), acpP (GOM49_09155, A0A6I6F1Z9)

Pathway: fatty acid biosynthesis (lipid metabolism) in Clostridium bovifaecis.
